Mycolic acid biosynthesis in Streptomyces eurocidicus

Class: Lipid metabolism. Proteins placed by automatic annotation (unreviewed entries).

Member: enoyl-[acyl-carrier-protein] reductase (NADH) (EC 1.3.1.9). Genes: AF335_32575 (A0A2N8NM56), AF335_28990 (A0A2N8NNH0)
  a 2,3-saturated acyl-[ACP] + NAD(+) = a (2E)-enoyl-[ACP] + NADH + H(+) [RHEA:10240]
